Protein biosynthesis > ribosome biogenesis > rRNA biosynthesis > ITS1 rRNA removal > assembly factor (BRX1)
Eucalyptus grandis, MapMan bin assignment (PLAZA 5.0)

Identifier: 17.1.1.8.1
Parent bin: Protein biosynthesis > ribosome biogenesis > rRNA biosynthesis > ITS1 rRNA removal

Genes assigned to this bin (1):
- LOC104448419 (ribosome biogenesis protein BRX1 homolog 1)
